Mesomycoplasma hyopneumoniae 15.3B
==================================

Carbohydrate-active enzymes of this genome, by CAZy family (locus or protein name [GenBank protein]).
Taxonomy ID: 2099
Lineage: cellular organisms; Bacteria; Bacillati; Mycoplasmatota; Mycoplasmoidales; Metamycoplasmataceae; Mesomycoplasma
Glycoside Hydrolases (GH) in 2 proteins; Carbohydrate Esterases (CE) in 1 proteins; Carbohydrate-Binding Modules (CBM) in 1 proteins

GH13
  NB625_03305 (fragment) [XKK65668.1]
CE9
  NB625_03215 [XKK65651.1]
CBM48+GH13
  NB625_03300 (fragment) [XKK65667.1]